EMBL GEMs Anaeromassilibacillus senegalensis mt9, a genome-scale metabolic model of Anaeromassilibacillus senegalensis mt9: subsystems with one or two reactions
The model file names no subsystems; reactions are grouped by the subsystem or pathway that their identifiers have in BiGG, VMH, KEGG or MetaCyc, so a group may be only a fragment of its pathway.

Benzoate degradation
1. 3-oxoadipyl-CoA thiolase (3OXCOAT), EC 2.3.1.174
   CoA + 3-Oxoadipyl-CoA => Acetyl-CoA + Succinyl-CoA  (cytosol)
   Genes: WP_050698236.1

Tyrosine metabolism
1. 5 carboxy 2 oxohept 3 enedioate decarboxylation (5C2O3EDDC)
   H+ + 5-Carboxy-2-oxohept-3-enedioate => CO2 + 2-Hydroxyhepta-2-4-dienedioate  (cytosol)

Vitamins & Cofactor Biosynthesis
1. [acyl-carrier-protein] phosphodiesterase (ACPpds), EC 3.1.4.14
   Acyl carrier protein + H2O => Apoprotein + H+ + Pantetheine 4'-phosphate  (cytosol)
   Genes: WP_082236308.1

Pyruvate Met
1. Acylphosphatase (2) (ACYP_2), EC 3.6.1.7
   Acetyl phosphate + H2O => Acetate + H+ + Phosphate  (cytosol)
   Genes: WP_050697334.1

Thiamine metabolism
1. 4 amino 5 hydroxymethyl 2 methylpyrimidine synthetase (AHMMPS)
   5-amino-1-(5-phospho-D-ribosyl)imidazole + 2 H+ => 4-Amino-5-hydroxymethyl-2-methylpyrimidine + Glycolaldehyde + Phosphate  (cytosol)
   Genes: WP_050698066.1

IMP Biosynthesis
1. Phosphoribosylaminoimidazole carboxylase (AIRCr), EC 4.1.1.21
   5-amino-1-(5-phospho-D-ribosyl)imidazole + CO2 <=> 5-amino-1-(5-phospho-D-ribosyl)imidazole-4-carboxylate + H+  (cytosol)
   Genes: WP_050698751.1

Stickland Reaction
1. D-alanine transaminase (ALATA_D), EC 2.6.1.21
   2-Oxoglutarate + D-Alanine <=> D-Glutamate + Pyruvate  (cytosol)

Glycerolipid metabolism
1. Alcohol dehydrogenase  glycerol  NADP (ALCD19y), EC 1.1.1.72
   D-Glyceraldehyde + H+ + NADPH => Glycerol + NADP+  (cytosol)
   Genes: WP_050698484.1
2. D-Glyceraldehyde dehydrogenase (GLYALDDr), EC 1.2.1.3
   D-Glyceraldehyde + H2O + NAD+ => (R)-Glycerate + 2 H+ + NADH  (cytosol)
   Genes: WP_050697456.1

Redox Metabolism
1. Aldehyde dehydrogenase  formaldehyde  NAD (ALDD1), EC 1.2.1.46
   Formaldehyde + H2O + NAD+ => Formate + 2 H+ + NADH  (cytosol)
   Genes: WP_050697494.1

Tryptophan metabolism
1. Aldehyde dehydrogenase (indole-3-acetaldehyde, NAD) (ALDD20x), EC 1.2.1.3
   H2O + NAD+ + Indole 3 acetaldehyde => 2 H+ + NADH + Indole 3 acetate  (cytosol)
   Genes: WP_050697456.1
2. Tryptophan transaminase (TRPTA), EC 2.6.1.27
   2-Oxoglutarate + L-Tryptophan <=> L-Glutamate + Indolepyruvate  (cytosol)
   Genes: WP_050697240.1 or WP_082236460.1

Starch metabolism
1. Amylose hydrolysis by alpha-1,4-amylase (AMYLe)
   199 H2O + Amylose (n=300 repeat units, alpha-1,4-glc) => 100 D-Glucose + 100 Maltose  (extracellular space)
   Genes: WP_050697777.1

Carbohydrates and related molecules
1. Arabinose reductase (ARABRr), EC 1.1.1.2, 1.1.1.21
   L-Arabinose + H+ + NADPH <=> NADP+ + L Arabinitol  (cytosol)
   Genes: WP_050696848.1
2. Methyl cis aconitase (MCA)
   2-Methylcitrate <=> Methylisocitrate  (cytosol)

Starch and sucrose metabolism
1. Beta-glucosidase (BGLA), EC 3.2.1.74
   H2O + Cellobiose => 2 D-Glucose  (cytosol)
   Genes: WP_050699300.1 or WP_082236335.1
2. Alpha glucosidase (MALT), EC 3.2.1.20
   H2O + Maltose => 2 D-Glucose  (cytosol)
   Genes: WP_050698339.1

Coenzymes and prosthetic groups
1. Biotin synthase (BTS_1), EC 2.8.1.6
   Dethiobiotin + 2 Sulfur => Biotin + H+ + Hydrogen sulfide  (cytosol)

Cellulose Metabolism
1. Celluase (CELASE2)
   2 H2O + Cellulose (n=6 repeating units) => 3 Cellobiose  (cytosol)

Purine metabolism
1. Deoxyguanosine kinase (DGNSK), EC 2.7.1.113, 2.7.1.145, 2.7.1.74
   ATP + Deoxyguanosine => ADP + DGMP + H+  (cytosol)

Phenylacetyl-CoA pathway
1. 1,2-Dihydroxy-1,2-dihydrophenylacetyl-CoA Hydratase/Isomerase/Ketothiolase complex (DHPACCOAHIT)
   CoA + 2 H2O + 1,2-Dihydroxy-1,2-dihydrophenylacetyl-CoA => (3S)-3-Hydroxyadipyl-CoA + Acetyl-CoA + H+ + H2  (cytosol)

Polyprenyl Metabolism
1. Decaprenyl synthase (DPPS), EC 2.5.1.91
   Farnesyl diphosphate + 7 Isopentenyl diphosphate => 7 Diphosphate + All trans Decaprenyl diphosphate  (cytosol)
   Genes: WP_074017477.1
2. Undecaprenyl-diphosphate synthase (UDPDPS)
   Isopentenyl diphosphate + All trans Decaprenyl diphosphate => Diphosphate + Undecaprenyl diphosphate  (cytosol)
   Genes: WP_074017477.1

Fatty acid activation
1. Fatty acid  CoA ligase  hexadecanoate (FACOAL160), EC 6.2.1.3
   ATP + CoA + Hexadecanoate (n-C16:0) => AMP + Palmitoyl-CoA (n-C16:0CoA) + Diphosphate  (cytosol)

Fatty Acid Metabolism
1. FAO11
   ATP + 8 CoA + 6 FAD + 7 H2O + Hexadecenoate (n-C16:1) + 7 NAD+ => 8 Acetyl-CoA + AMP + 6 FADH2 + 7 H+ + 7 NADH + Diphosphate  (cytosol)
2. Fatty acid oxidation (octadecanoate) (FAO3)
   ATP + 9 CoA + 8 FAD + 8 H2O + 8 NAD+ + Octadecanoate (n-C18:0) => 9 Acetyl-CoA + AMP + 8 FADH2 + 8 H+ + 8 NADH + Diphosphate  (cytosol)

Phosphate and sulfur
1. FmnRD dependent monooxygenase  methanesulfonate (FDMO_1)
   Methanesulfonate + O2 + Flavin mononucleotide reduced => Formaldehyde + FMN + H+ + H2O + Sulfite  (cytosol)

Membrane bioenergetics
1. FMN reductase  NADPH dependent (FMNRy)
   FMN + H+ + NADPH => NADP+ + Flavin mononucleotide reduced  (cytosol)
   Genes: WP_050697903.1

Glycine, serine and threonine metabolism
1. Glycine-cleavage complex (GCCa), EC 1.4.4.2
   Glycine + H+ + Lipoylprotein => CO2 + S Aminomethyldihydrolipoylprotein  (cytosol)

One carbon pool by folate
1. Glycine cleavage complex (GCCb), EC 2.1.2.10
   5,6,7,8-Tetrahydrofolate + S Aminomethyldihydrolipoylprotein => 5,10-Methylenetetrahydrofolate + Ammonium + Dihydrolipolprotein  (cytosol)
   Genes: WP_050698550.1

Glucan Metabolism
1. Glucan hydrolysis by beta-1,4- and beta-1,3 glucosidase (GLS)
   3 H2O + Beta-1,3/1,4-glucan (Barley, n=4, Glc beta1->3,4 Glc) => 4 D-Glucose  (cytosol)
   Genes: WP_050699300.1 or WP_082236335.1
2. Glucan hydrolysis by beta-1,4- and beta-1,3 glucosidase (GLS2)
   5 H2O + Beta-1,3/1,4-glucan (Barley, n=6, Glc beta1->3,4 Glc) => 6 D-Glucose  (cytosol)
   Genes: WP_050699300.1 or WP_082236335.1

Nitrogen metabolism
1. GLYCL 2 (GLYCL_2), EC 2.1.2.10
   CO2 + 5,10-Methylenetetrahydrofolate + NADH + Ammonium => Glycine + NAD+ + 5,6,7,8-Tetrahydrofolate  (cytosol)
   Genes: WP_050698550.1
2. Nitrite Reductase (Menaquinole-8, periplasm) (NTRIR4pp)
   3 Menaquinol 8 [cytosol] + 2 H+ [periplasm] + Nitrite [periplasm] => 3 Menaquinone 8 [cytosol] + 2 H2O [periplasm] + Ammonium [periplasm]

Glycogen Metabolism
1. Glycogen hydrolysis by samylases (GLYCOe)
   1124 H2O + Glycogen (n=1500 repeat units) (glc alpha 1,4/6 glc) => 750 D-Glucose + 375 Maltose  (extracellular space)
   Genes: WP_050697777.1

Nitrite metabolism
1. Hydroxylamine reductase (HAMR), EC 1.7.99.1
   2 H+ + NADH + Hydroxylamine => H2O + NAD+ + Ammonium  (cytosol)
   Genes: WP_050697597.1

Butanoate metabolism
1. HCO3 equilibration reaction (HCO3E), EC 4.2.1.1
   CO2 + H2O <=> H+ + Bicarbonate  (cytosol)
   Genes: none (spontaneous)

Citrate cycle (TCA cycle)
1. Isocitrate dehydrogenase (NAD) (ICDHx), EC 1.1.1.41
   Isocitrate + NAD+ <=> 2-Oxoglutarate + CO2 + NADH  (cytosol)

Laminarine Metabolism
1. Laminaribiase (LMN2)
   H2O + Laminaribiose => 2 D-Glucose  (cytosol)
   Genes: WP_050699300.1 or WP_082236335.1

Mannitol Metabolism
1. Mannitol dehydrogenase (fructose) (MNLDH2), EC 1.1.1.67
   NAD+ + D-Mannitol => D-Fructose + H+ + NADH  (cytosol)
2. Mannitol dehydrogenase (MNLDHr), EC 1.1.1.255
   NAD+ + D-Mannitol <=> H+ + D-Mannose + NADH  (cytosol)

NAD Metabolism
1. Nicotinate-mononucleotide adenylyltransferase (NADS2), EC 6.3.5.1
   ATP + Deamino-NAD+ + L-Glutamine + H2O => AMP + L-Glutamate + H+ + NAD+ + Diphosphate  (cytosol)
   Genes: WP_050699235.1

Nicotinate and nicotinamide metabolism
1. NAPRTase (NAPRT), EC 2.4.2.11
   H+ + Nicotinate + 5-Phospho-alpha-D-ribose 1-diphosphate => Nicotinate D-ribonucleotide + Diphosphate  (cytosol)
   Genes: WP_050699447.1

Biomass and maintenance functions
1. Nucleoside-triphosphatase (ATP) (NTP1), EC 3.6.4.9
   ATP + H2O => ADP + H+ + Phosphate  (cytosol)
   Genes: WP_050697032.1 or WP_050698463.1 or WP_050698832.1
2. ATP maintenance requirement (ATPM), EC 3.6.1.15, 3.6.1.3, 3.6.1.5
   ATP + H2O => ADP + H+ + Phosphate  (cytosol)
   Genes: none (spontaneous)

Nitrate Reduction Pathway
1. Nitrite Reductase (hydroxylamine forming) (NTRIR5)
   5 H+ + Nitrite + 2 Ferredoxin (reduced form 4:2) => H2O + 2 Ferredoxin (oxidized form 4:2) + Hydroxylamine  (cytosol)

TCA cycle
1. Pyruvate carboxylase (PC), EC 6.4.1.1
   ATP + Bicarbonate + Pyruvate => ADP + H+ + Oxaloacetate + Phosphate  (cytosol)
   Genes: WP_050697884.1 or (WP_050697885.1 and WP_050699072.1)
2. Pyruvate dehydrogenase (dihydrolipoamide dehydrogenase) reversible (PDHcr), EC 1.8.1.4
   NAD+ + Dihydrolipoamide => H+ + NADH + Lipoamide  (cytosol)
   Genes: WP_050696990.1 or WP_050699441.1

Gluconeogenesis
1. Pyruvate dehydrogenase (lipoamide) (PDHa), EC 1.2.4.1
   H+ + Pyruvate + Lipoamide => CO2 + S-Acetyldihydrolipoamide  (cytosol)
   Genes: WP_050696990.1
2. Pyruvate dehydrogenase (dihydrolipoamide) reversible (PDHbr), EC 2.3.1.12
   CoA + S-Acetyldihydrolipoamide <=> Acetyl-CoA + Dihydrolipoamide  (cytosol)

Phenylalanine metabolism
1. Phenylacetyl-CoA oxygenase/reductase (PHACOAOR)
   H2 + O2 + Phenylacetyl-CoA => 1,2-Dihydroxy-1,2-dihydrophenylacetyl-CoA  (cytosol)

Respiration
1. Polyphosphate kinase (PPK2r)
   ATP + Diphosphate => ADP + Inorganic triphosphate  (cytosol)
   Genes: WP_050697799.1 or WP_050699052.1
2. Polyphosphate kinase (PPKr)
   ATP + Phosphate => ADP + Diphosphate  (cytosol)
   Genes: WP_050699052.1

Nucleotides and nucleic acids
1. Phosphoribosylaminoimidazole synthetase (PRAIS_1), EC 6.3.3.1
   ATP + 2-(Formamido)-N1-(5-phospho-D-ribosyl)acetamidine => ADP + 5-amino-1-(5-phospho-D-ribosyl)imidazole + H+ + Phosphate  (cytosol)
   Genes: WP_050698750.1

Pentose and glucuronate interconversions
1. RBK Dr (RBK_Dr), EC 2.7.1.16, 2.7.1.47
   ATP + D-Ribulose => ADP + H+ + D-Ribulose 5-phosphate  (cytosol)

Glycine, serine, alanine, and threonine metabolism
1. L-allo-Threonine Aldolase (THRA2i), EC 4.1.2.5
   L-Allo-threonine => Acetaldehyde + Glycine  (cytosol)
   Genes: WP_050697790.1
2. Threonine aldolase (THRAi), EC 4.1.2.5
   L-Threonine => Acetaldehyde + Glycine  (cytosol)
   Genes: WP_050697496.1 or WP_050697790.1

ATP-driven transport
1. L-threonine transport via ABC system (THRabc)
   ATP [cytosol] + H2O [cytosol] + L-Threonine [extracellular space] => ADP [cytosol] + H+ [cytosol] + Phosphate [cytosol] + L-Threonine [cytosol]
   Genes: WP_050697286.1 and WP_050697287.1 and WP_050697288.1 and WP_050697289.1 and WP_082236385.1

Aminosugar metabolism
1. UDP-N-acetyl-D-glucosamine 2-epimerase (Hydrolysis) (UAG2EMA), EC 5.1.3.7
   H2O + UDP-N-acetyl-D-glucosamine => N-Acetyl-D-mannosamine + H+ + UDP  (cytosol)
   Genes: WP_050698523.1

UREA CYCLE
1. Urease (UREA), EC 3.5.1.5
   2 H+ + H2O + Urea => CO2 + 2 Ammonium  (cytosol)